# Phytohormone action > gibberellin > biosynthesis > ent-kaurene oxidase

Organism: Fragaria vesca
Source: MapMan bin assignment (PLAZA 5.0)

Genes assigned to this bin (2):
- FvH4_7g07920
- FvH4_7g07921

Identifier: 11.6.1.3
Parent bin: Phytohormone action > gibberellin > biosynthesis
